One subsystem of AGORA2 Campylobacter ureolyticus UMB0112, a genome-scale metabolic model of Campylobacter ureolyticus UMB0112, version 2.01: 11 reactions and 12 genes.

- N6-(1,2-Dicarboxyethyl)-AMP ⇌ AMP + Fumarate in the cytosol. adenylsuccinate lyase (EC 4.3.2.2), encoded by CYJ41_RS02930 or CYJ41_RS04645.
- (S)-2-[5-Amino-1-(5-phospho-D-ribosyl)imidazole-4-carboxamido]succinate ⇌ 5-Amino-1-(5-Phospho-D-ribosyl)imidazole-4-carboxamide + Fumarate in the cytosol. adenylosuccinate lyase (EC 4.3.2.2), encoded by CYJ41_RS04645 or CYJ41_RS02930.
- 10-Formyltetrahydrofolate + 5-Amino-1-(5-Phospho-D-ribosyl)imidazole-4-carboxamide ⇌ 5-Formamido-1-(5-phospho-D-ribosyl)imidazole-4-carboxamide + 5,6,7,8-Tetrahydrofolate in the cytosol. Phosphoribosylaminoimidazolecarboxamide Formyltransferase (EC 2.1.2.3), encoded by CYJ41_RS07230 and CYJ41_RS07230.
- H2O + IMP ⇌ 5-Formamido-1-(5-phospho-D-ribosyl)imidazole-4-carboxamide in the cytosol. IMP Cyclohydrolase (EC 2.1.2.3, 3.5.4.10), encoded by CYJ41_RS07230 and CYJ41_RS07230.
- L-glutamine + H2O + 5-Phospho-alpha-D-ribose 1-diphosphate → L-glutamate + Diphosphate + 5-Phospho-beta-D-ribosylamine in the cytosol. Glutamine Phosphoribosyldiphosphate Amidotransferase (EC 2.4.2.14), encoded by CYJ41_RS07715.
- ATP + Glycine + 5-Phospho-beta-D-ribosylamine → ADP + N1-(5-Phospho-D-ribosyl)glycinamide + H+ + phosphate in the cytosol. phosphoribosylglycinamide synthetase (EC 6.3.4.13), encoded by CYJ41_RS00535.
- 10-Formyltetrahydrofolate + N1-(5-Phospho-D-ribosyl)glycinamide → N2-Formyl-N1-(5-phospho-D-ribosyl)glycinamide + H+ + 5,6,7,8-Tetrahydrofolate in the cytosol. phosphoribosylglycinamide formyltransferase, irreversible (EC 2.1.2.2), encoded by CYJ41_RS07425.
- ATP + N2-Formyl-N1-(5-phospho-D-ribosyl)glycinamide + L-glutamine + H2O → ADP + 2-(Formamido)-N1-(5-phospho-D-ribosyl)acetamidine + L-glutamate + H+ + phosphate in the cytosol. Phosphoribosylformylglycinamidine Synthase (EC 6.3.5.3), encoded by CYJ41_RS07220 and CYJ41_RS06020 and CYJ41_RS06025.
- ATP + 2-(Formamido)-N1-(5-phospho-D-ribosyl)acetamidine → ADP + 5-amino-1-(5-phospho-D-ribosyl)imidazole + 2 H+ + phosphate in the cytosol. phosphoribosylaminoimidazole synthase (EC 6.3.3.1), encoded by CYJ41_RS04800.
- 5-amino-1-(5-phospho-D-ribosyl)imidazole + ATP + Bicarbonate → 5-amino-1-(5-phospho-D-ribosyl)imidazole-4-carboxylate + ADP + H+ + phosphate in the cytosol. Phosphoribosylaminoimidazole carboxylase (EC 4.1.1.21), encoded by CYJ41_RS00700 and unknown gene.
- 5-amino-1-(5-phospho-D-ribosyl)imidazole-4-carboxylate + L-aspartate + ATP → (S)-2-[5-Amino-1-(5-phospho-D-ribosyl)imidazole-4-carboxamido]succinate + ADP + H+ + phosphate in the cytosol. phosphoribosylaminoimidazolesuccinocarboxamide synthase (EC 6.3.2.6), encoded by CYJ41_RS06015.

Genes: CYJ41_RS02930, CYJ41_RS04645, CYJ41_RS07230, CYJ41_RS00700, CYJ41_RS07425, CYJ41_RS07715, CYJ41_RS00535, CYJ41_RS04800, CYJ41_RS06015, CYJ41_RS07220, CYJ41_RS06020, CYJ41_RS06025

Subsystem: Purine synthesis